MapMan bin: amino acid metabolism > synthesis > glutamate family > arginine
Species: Eucalyptus grandis
Database: MapMan bin assignment (MapMan 3, Phytozome 201)
Identifier: 13.1.2.3
Parent bin: amino acid metabolism > synthesis > glutamate family
Child terms with annotated genes: amino acid metabolism > synthesis > glutamate family > arginine > acetylglutamate kinase (1); amino acid metabolism > synthesis > glutamate family > arginine > ornithine carbamoyltransferase (1); amino acid metabolism > synthesis > glutamate family > arginine > arginosuccinate synthase (1); amino acid metabolism > synthesis > glutamate family > arginine > argininosuccinate lyase (1); amino acid metabolism > synthesis > glutamate family > arginine > aspartate racemase (2); amino acid metabolism > synthesis > glutamate family > arginine (1); amino acid metabolism > synthesis > glutamate family > arginine (1); amino acid metabolism > synthesis > glutamate family > arginine (1); amino acid metabolism > synthesis > glutamate family > arginine (1)

amino acid metabolism > synthesis > glutamate family > arginine > acetylglutamate kinase (1):
- LOC104426487 (arginine biosynthesis bifunctional protein ArgJ, chloroplastic)

amino acid metabolism > synthesis > glutamate family > arginine > ornithine carbamoyltransferase (1):
LOC104449007

amino acid metabolism > synthesis > glutamate family > arginine > arginosuccinate synthase (1):
- XM_030627159.1

amino acid metabolism > synthesis > glutamate family > arginine > argininosuccinate lyase (1):
- LOC104449186 (argininosuccinate lyase, chloroplastic)

amino acid metabolism > synthesis > glutamate family > arginine > aspartate racemase (2):
LOC104436662 LOC104423166

amino acid metabolism > synthesis > glutamate family > arginine (1):
- ornithine

amino acid metabolism > synthesis > glutamate family > arginine (1):
arginine

amino acid metabolism > synthesis > glutamate family > arginine (1):
citrulline

amino acid metabolism > synthesis > glutamate family > arginine (1):
n-acetylglutamic acid
